AGORA2 Ochrobactrum intermedium LMG 3301: CoA synthesis
Organism: Ochrobactrum intermedium LMG 3301
12 reactions and 14 genes.
Reactions are grouped by the subsystem they have in other AGORA2 strains.

1. acyl-carrier protein synthase (ACPS1), EC 2.7.8.7
   apoprotein + CoA => acyl carrier protein + H+ + adenosine 3,5-bismonophosphate(4-)  (cytoplasm)
   Genes: g.2725.peg.4117 or g.2725.peg.4003

2. ATP:Pantothenate 4-Phosphotransferase (r0578), EC 2.7.1.33
   ATP + pantetheine <=> ADP + H+ + Pantetheine 4-phosphate  (cytoplasm)
   Genes: g.2725.peg.1652

3. Phosphopantetheine Adenylyltransferase (Ec 2.7.7.3) (PTPAT)
   ATP + H+ + Pantetheine 4-phosphate => Dephospho-CoA + Diphosphate  (cytoplasm)
   Genes: 641118.3.peg.1143

4. Dephospho Coenzyme A Kinase (DPCOAK), EC 2.7.1.24
   ATP + Dephospho-CoA => ADP + CoA + H+  (cytoplasm)
   Genes: 641118.3.peg.2447

5. 2 dehydropantoate formaldehyde lyase 3 methyl 2 oxobutanoate forming (2DHPL)
   2-Dehydropantoate <=> 3-methyl-2-oxobutanoate + formaldehyde  (cytoplasm)
   Genes: g.2725.peg.1414

6. 3-methyl-2-oxobutanoate hydroxymethyltransferase (MOHMT), EC 2.1.2.11
   3-methyl-2-oxobutanoate + H2O + 5,10-Methylenetetrahydrofolate => 2-Dehydropantoate + 5,6,7,8-Tetrahydrofolate  (cytoplasm)
   Genes: 641118.3.peg.379

7. 2 dehydropantoate 2 reductase (DPRr), EC 1.1.1.169
   2-Dehydropantoate + H+ + NADPH <=> NADP+ + (R)-Pantoate  (cytoplasm)
   Genes: g.2725.peg.164

8. pantothenate synthase (PANTS), EC 6.3.2.1
   beta-alanine + ATP + (R)-Pantoate => AMP + H+ + (R)-Pantothenate + Diphosphate  (cytoplasm)
   Genes: g.2725.peg.3433

9. Pantothenate Kinase (PNTK), EC 2.7.1.33
   ATP + (R)-Pantothenate => D-4-Phosphopantothenate + ADP + H+  (cytoplasm)
   Genes: 641118.3.peg.2466

10. Phosphopantothenate-Cysteine Ligase (PPNCL3), EC 6.3.2.-, 6.3.2.5
   D-4-Phosphopantothenate + ATP + L-cysteine => N-((R)-4-Phosphopantothenoyl)-L-cysteine + AMP + H+ + Diphosphate  (cytoplasm)
   Genes: 641118.3.peg.1983 or 641118.3.peg.1984

11. Phosphopantothenoylcysteine Decarboxylase (PPCDC), EC 4.1.1.36
   N-((R)-4-Phosphopantothenoyl)-L-cysteine + H+ => CO2 + Pantetheine 4-phosphate  (cytoplasm)
   Genes: 641118.3.peg.1983 or 641118.3.peg.1984

12. (R)-4-Phosphopantothenate:L-Cysteine Ligase Ec:6.3.2.5 (r0671)
   D-4-Phosphopantothenate + CTP + L-cysteine => N-((R)-4-Phosphopantothenoyl)-L-cysteine + CMP + H+ + Diphosphate  (cytoplasm)
   Genes: g.2725.peg.1506 or g.2725.peg.1914